EMBL GEMs Devosia geojensis BD c194: Nucleotide Salvage Pathway
Organism: Devosia geojensis BD c194
100 reactions and 61 genes.
The model file names no subsystems; reactions are grouped by the subsystem or pathway that their identifiers have in BiGG, VMH, KEGG or MetaCyc, so a group may be only a fragment of its pathway.

- 2',3'-Cyclic UMP + H2O => 3'-UMP + H+ in the periplasm. 2',3'-cyclic-nucleotide phosphodiesterase (UMP) (periplasm) (EC 3.1.4.16), encoded by WP_046110042.1.
- 3'-UMP + H2O => Phosphate + Uridine in the periplasm. 3'-nucleotidase (UMP) (periplasm) (EC 3.1.3.6), encoded by WP_046110042.1.
- 2',3'-Cyclic CMP + H2O => 3'-cmp + H+ in the periplasm. 2',3'-cyclic-nucleotide phosphodiesterase (CMP) (periplasm) (EC 3.1.4.16), encoded by WP_046110042.1.
- 3'-cmp + H2O => Cytidine + Phosphate in the periplasm. 3'-nucleotidase (CMP) (periplasm) (EC 3.1.3.6), encoded by WP_046110042.1.
- 2',3'-Cyclic AMP + H2O => 3'-AMP + H+ in the periplasm. 2',3'-cyclic-nucleotide phosphodiesterase (AMP) (periplasm) (EC 3.1.4.16), encoded by WP_046110042.1.
- 3'-AMP + H2O => Adenosine + Phosphate in the periplasm. 3'-nucleotidase (AMP) (periplasm) (EC 3.1.3.6), encoded by WP_046110042.1.
- 2',3'-Cyclic GMP + H2O => 3'-GMP + H+ in the periplasm. 2',3'-cyclic-nucleotide phosphodiesterase (GMP) (periplasm) (EC 3.1.4.16), encoded by WP_046110042.1.
- 3'-GMP + H2O => Guanosine + Phosphate in the periplasm. 3'-nucleotidase (GMP) (periplasm) (EC 3.1.3.6), encoded by WP_046110042.1.
- AMP + ATP <=> 2 ADP in the cytosol. Adenylate kinase (EC 2.7.4.3), encoded by WP_046107454.1.
- AMP + GTP <=> ADP + GDP in the cytosol. Adentylate kinase (GTP) (EC 2.7.4.4), encoded by WP_046107454.1.
- ATP => CAMP + Diphosphate in the cytosol. Adenylate cyclase (EC 4.6.1.1), encoded by WP_046107306.1.
- CAMP + H2O => AMP + H+ in the cytosol. 3',5'-cyclic-nucleotide phosphodiesterase (EC 3.1.4.53), encoded by WP_046108158.1 or WP_052731987.1.
- ADPribose + H2O => AMP + 2 H+ + Alpha-D-Ribose 5-phosphate in the cytosol. ADPribose diphosphatase (EC 3.6.1.13), encoded by WP_046109558.1 or WP_083989011.1.
- AMP + H2O => Adenine + Alpha-D-Ribose 5-phosphate in the cytosol. AMP nucleosidase (EC 3.2.2.4), encoded by WP_046110162.1.
- Adenine + H+ + H2O => Hypoxanthine + Ammonium in the cytosol. Adenine deaminase (EC 3.5.4.2), encoded by WP_046106574.1 or WP_046108011.1.
- H2O + Hypoxanthine + NAD+ => H+ + NADH + Xanthine in the cytosol. Hypoxanthine dehydrogenase (EC 1.17.1.4), encoded by WP_046107899.1 and WP_046109657.1.
- Phosphate + Xanthosine <=> Alpha-D-Ribose 1-phosphate + Xanthine in the cytosol. Purine-nucleoside phosphorylase (Xanthosine) (EC 2.4.2.1), encoded by WP_046106553.1 or WP_046107196.1.
- Adenosine + Phosphate <=> Adenine + Alpha-D-Ribose 1-phosphate in the cytosol. Purine-nucleoside phosphorylase (Adenosine) (EC 2.4.2.1), encoded by WP_046106553.1 or WP_046107196.1.
- Adenine + 5-Phospho-alpha-D-ribose 1-diphosphate => AMP + Diphosphate in the cytosol. Adenine phosphoribosyltransferase (EC 2.4.2.8), encoded by WP_046106813.1.
- Deoxyadenosine + Phosphate <=> 2-Deoxy-D-ribose 1-phosphate + Adenine in the cytosol. Purine-nucleoside phosphorylase (Deoxyadenosine) (EC 2.4.2.1), encoded by WP_046106553.1 or WP_046107196.1.
- Deoxyuridine + Phosphate <=> 2-Deoxy-D-ribose 1-phosphate + Uracil in the cytosol. Deoxyuridine phosphorylase (EC 2.4.2.4), encoded by WP_046106553.1 or WP_046107196.1 or WP_046107200.1.
- Deoxyguanosine + Phosphate <=> 2-Deoxy-D-ribose 1-phosphate + Guanine in the cytosol. Purine-nucleoside phosphorylase (Deoxyguanosine) (EC 2.4.2.4), encoded by WP_046106553.1 or WP_046107196.1.
- Deoxyinosine + Phosphate <=> 2-Deoxy-D-ribose 1-phosphate + Hypoxanthine in the cytosol. Purine-nucleoside phosphorylase (Deoxyinosine) (EC 2.4.2.4), encoded by WP_046106553.1 or WP_046107196.1.
- Phosphate + Thymidine <=> 2-Deoxy-D-ribose 1-phosphate + Thymine in the cytosol. Thymidine phosphorylase (EC 2.4.2.4), encoded by WP_046107200.1.
- Hypoxanthine + 5-Phospho-alpha-D-ribose 1-diphosphate => IMP + Diphosphate in the cytosol. Hypoxanthine phosphoribosyltransferase (Hypoxanthine) (EC 2.4.2.8), encoded by WP_046106657.1 or WP_046108307.1.
- H2O + IMP => Inosine + Phosphate in the cytosol. 5'-nucleotidase (IMP) (EC 3.1.3.5), encoded by WP_083988639.1.
- H2O + Inosine => Hypoxanthine + D-Ribose in the cytosol. Inosine hydrolase (EC 3.2.2.8), encoded by WP_046107440.1 or WP_046108012.1 or WP_083988870.1.
- Inosine + Phosphate <=> Hypoxanthine + Alpha-D-Ribose 1-phosphate in the cytosol. Purine-nucleoside phosphorylase (Inosine) (EC 2.4.2.15), encoded by WP_046106553.1 or WP_046107196.1.
- Guanosine + Phosphate <=> Guanine + Alpha-D-Ribose 1-phosphate in the cytosol. Purine-nucleoside phosphorylase (Guanosine) (EC 2.4.2.15), encoded by WP_046106553.1 or WP_046107196.1.
- Guanine + H+ + H2O => Ammonium + Xanthine in the cytosol. Guanine deaminase (EC 3.5.4.3), encoded by WP_046106572.1.
- H2O + NAD+ + Xanthine => H+ + NADH + Urate in the cytosol. Xanthine dehydrogenase (EC 1.17.1.4), encoded by WP_046107899.1 and WP_046109657.1.
- 5-Phospho-alpha-D-ribose 1-diphosphate + Xanthine => Diphosphate + Xanthosine 5'-phosphate in the cytosol. Xanthine phosphoribosyltransferase (EC 2.4.2.8), encoded by WP_046106657.1.
- H2O + Xanthosine 5'-phosphate => Phosphate + Xanthosine in the cytosol. 5'-nucleotidase (XMP) (EC 3.1.3.5), encoded by WP_046110042.1 or WP_083988639.1.
- H2O + Xanthosine => D-Ribose + Xanthine in the cytosol. Xanthosine hydrolase (EC 3.2.2.1), encoded by WP_046107440.1 or WP_046108012.1 or WP_083988870.1.
- Guanine + 5-Phospho-alpha-D-ribose 1-diphosphate => GMP + Diphosphate in the cytosol. Guanine phosphoribosyltransferase (EC 2.4.2.8), encoded by WP_046106657.1 or WP_046108307.1.
- ATP + GMP <=> ADP + GDP in the cytosol. Guanylate kinase (GMP:ATP) (EC 2.7.4.8), encoded by WP_083988670.1.
- GMP + H2O => Guanosine + Phosphate in the cytosol. 5'-nucleotidase (GMP) (EC 3.1.3.5), encoded by WP_046110042.1 or WP_083988639.1.
- 5-Phospho-alpha-D-ribose 1-diphosphate + Uracil => Diphosphate + UMP in the cytosol. Uracil phosphoribosyltransferase (EC 2.4.2.9), encoded by WP_046107202.1.
- H2O + UMP => Phosphate + Uridine in the cytosol. 5'-nucleotidase (UMP) (EC 3.1.3.5), encoded by WP_046110042.1 or WP_046110468.1 or WP_083988639.1 or WP_083988816.1.
- ATP + Uridine => ADP + H+ + UMP in the cytosol. Uridine kinase  ATPUridine (EC 2.7.1.48), encoded by WP_083988753.1.
- ATP + UMP <=> ADP + UDP in the cytosol. UMP kinase (EC 2.7.4.4), encoded by WP_046109066.1 or WP_046109808.1.
- GTP + Uridine => GDP + H+ + UMP in the cytosol. Uridine kinase (GTP:Uridine) (EC 2.7.1.48), encoded by WP_083988753.1.
- ATP + H+ + H2O => ITP + Ammonium in the cytosol. ATP amine hydrolysis (spontaneous) (EC 3.5.4.18), spontaneous (no gene).
- AMP + ITP <=> ADP + IDP in the cytosol. Adentylate kinase (ITP), encoded by WP_046107454.1.
- H2O + ITP => H+ + IMP + Diphosphate in the cytosol. Nucleoside triphosphate pyrophosphorylase (itp) (EC 3.6.1.8), encoded by WP_046106730.1.
- Cytosine + H+ + H2O => Ammonium + Uracil in the cytosol. Cytosine deaminase (EC 3.5.4.1), encoded by WP_046110459.1 or WP_083988674.1.
- ATP + CMP <=> ADP + CDP in the cytosol. Cytidylate kinase (CMP) (EC 2.7.4.25), encoded by WP_046109808.1.
- ATP + CDP <=> ADP + CTP in the cytosol. Nucleoside-diphosphate kinase (ATP:CDP) (EC 2.7.4.6), encoded by WP_046106875.1.
- CTP + H2O => CMP + H+ + Diphosphate in the cytosol. Nucleoside triphosphate pyrophosphorylase (ctp) (EC 3.6.1.8), encoded by WP_046109558.1 or WP_046110148.1 or WP_046110624.1.
- CDP + Reduced thioredoxin => DCDP + H2O + Oxidized thioredoxin in the cytosol. Ribonucleoside-diphosphate reductase (CDP) (EC 1.17.4.1), encoded by WP_046109821.1 or WP_046110571.1.
- ATP + DCMP <=> ADP + DCDP in the cytosol. Cytidylate kinase (dCMP) (EC 2.7.4.25), encoded by WP_046109808.1.
- ATP + DCDP <=> ADP + DCTP in the cytosol. Nucleoside-diphosphate kinase (ATP:dCDP) (EC 2.7.4.6), encoded by WP_046106875.1.
- DCTP + H2O => DCMP + H+ + Diphosphate in the cytosol. Nucleoside triphosphate pyrophosphorylase (dctp) (EC 3.6.1.65), encoded by WP_046109558.1 or WP_046110148.1 or WP_046110624.1.
- DCMP + H2O => Deoxycytidine + Phosphate in the cytosol. 5'-nucleotidase (dCMP) (EC 3.1.3.89), encoded by WP_046110042.1 or WP_083988639.1.
- Deoxycytidine + H+ + H2O => Deoxyuridine + Ammonium in the cytosol. Deoxycytidine deaminase (EC 3.5.4.5), encoded by WP_046107195.1 or WP_046110640.1.
- ATP + Deoxyuridine => ADP + DUMP + H+ in the cytosol. Deoxyuridine kinase (ATP:Deoxyuridine) (EC 2.7.1.21), encoded by WP_046106789.1.
- DUMP + H2O => Deoxyuridine + Phosphate in the cytosol. 5'-nucleotidase (dUMP) (EC 3.1.3.89), encoded by WP_046110042.1 or WP_083988639.1 or WP_083988816.1.
- DUMP + 5,10-Methylenetetrahydrofolate => 7,8-Dihydrofolate + DTMP in the cytosol. Thymidylate synthase (EC 2.1.1.45), encoded by WP_046107338.1 or WP_046108993.1.
- ATP + DTMP <=> ADP + DTDP in the cytosol. DTMP kinase (EC 2.7.4.9), encoded by WP_046110155.1.
- ATP + DTDP <=> ADP + DTTP in the cytosol. Nucleoside-diphosphate kinase (ATP:dTDP) (EC 2.7.4.6), encoded by WP_046106875.1.
- DTTP + H2O => DTMP + H+ + Diphosphate in the cytosol. Nucleoside triphosphate pyrophosphorylase (dttp) (EC 3.6.1.19), encoded by WP_046110148.1.
- DTMP + H2O => Phosphate + Thymidine in the cytosol. 5'-nucleotidase (dTMP) (EC 3.1.3.89), encoded by WP_046110042.1 or WP_083988639.1 or WP_083988816.1.
- ATP + Thymidine => ADP + DTMP + H+ in the cytosol. Thymidine kinase (ATP:thymidine) (EC 2.7.1.21), encoded by WP_046106789.1.
- ATP + DUMP <=> ADP + DUDP in the cytosol. Uridylate kinase (dUMP) (EC 2.7.4.9), encoded by WP_046109066.1.
- ATP + DUDP <=> ADP + DUTP in the cytosol. Nucleoside-diphosphate kinase (ATP:dUDP) (EC 2.7.4.6), encoded by WP_046106875.1.
- DUTP + H2O => DUMP + H+ + Diphosphate in the cytosol. DUTP diphosphatase (EC 3.6.1.23), encoded by WP_046110498.1.
- 2 GTP => 2 Diphosphate + Cyclic diguanosine monophosphate in the cytosol. Diguanylate cyclase, encoded by WP_046106557.1 or WP_046106575.1 or WP_046107227.1 or WP_046108056.1 or WP_046108320.1 or WP_046108321.1 or WP_046109248.1 or WP_046109334.1 or WP_046110145.1 or WP_052731725.1 or WP_083989041.1 or WP_083989074.1.
- GTP + 2 H2O => GMP + 2 H+ + 2 Phosphate in the cytosol. GTP diphosphohydrolase (EC 3.6.1.5), encoded by WP_083988741.1.
- GTP + H+ + H2O => Ammonium + XTP in the cytosol. GTP amine hydrolysis (spontaneous), spontaneous (no gene).
- H2O + XTP => H+ + Diphosphate + Xanthosine 5'-phosphate in the cytosol. Nucleoside triphosphate pyrophosphorylase (xtp) (EC 3.6.1.66), encoded by WP_046106730.1.
- GTP => 3',5'-Cyclic GMP + Diphosphate in the cytosol. Guanylate cyclase (EC 4.6.1.2), encoded by WP_046107306.1.
- 3',5'-Cyclic GMP + H2O => GMP + H+ in the cytosol. 3',5'-cyclic-nucleotide phosphodiesterase (EC 3.1.4.35), encoded by WP_046108158.1.
- H2O + 5-Phosphoguanylyl(3->5)guanosine => 2 GMP + H+ in the cytosol. Linear diguanylate phosphodiesterase, no gene assigned.
- ATP + GDP <=> ADP + GTP in the cytosol. Nucleoside-diphosphate kinase (ATP:GDP) (EC 2.7.4.6), encoded by WP_046106875.1.
- ATP + UDP <=> ADP + UTP in the cytosol. Nucleoside-diphosphate kinase (ATP:UDP) (EC 2.7.4.6), encoded by WP_046106875.1.
- H2O + UTP => H+ + Diphosphate + UMP in the cytosol. Nucleoside triphosphate pyrophosphorylase (utp) (EC 3.6.1.8), encoded by WP_046110148.1.
- ATP + H+ + Nicotinate D-ribonucleotide <=> Deamino-NAD+ + Diphosphate in the cytosol. Nicotinate-nucleotide adenylyltransferase (EC 2.7.7.18), encoded by WP_046109480.1.
- CMP + H2O => Cytidine + Phosphate in the cytosol. 5'-nucleotidase (CMP) (EC 3.1.3.91), encoded by WP_046110042.1 or WP_046110468.1 or WP_083988639.1.
- Cytidine + H+ + H2O => Ammonium + Uridine in the cytosol. Cytidine deaminase (EC 3.5.4.5), encoded by WP_046107195.1 or WP_046110640.1.
- ATP + Cytidine => ADP + CMP + H+ in the cytosol. ATP:cytidine 5'-phosphotransferase (EC 2.7.1.48), encoded by WP_083988753.1.
- Cytidine + GTP => CMP + GDP + H+ in the cytosol. Cytidine kinase (GTP) (EC 2.7.1.48), encoded by WP_083988753.1.
- AMP + H2O => Adenosine + Phosphate in the cytosol. 5'-nucleotidase (AMP) (EC 3.1.3.5), encoded by WP_046110042.1 or WP_083988639.1.
- Adenosine + ATP => ADP + AMP + H+ in the cytosol. Adenosine kinase (EC 2.7.1.74), encoded by WP_046106711.1 or WP_046107454.1.
- GTP + H2O => GMP + H+ + Diphosphate in the cytosol. Nucleoside triphosphate pyrophosphorylase (gtp) (EC 3.6.1.8), encoded by WP_046109558.1 or WP_046110148.1.
- ATP + H2O => AMP + H+ + Diphosphate in the cytosol. Nucleoside triphosphate pyrophosphorylase (atp) (EC 3.6.1.8), encoded by WP_046110148.1.
- ADP + Reduced thioredoxin => DADP + H2O + Oxidized thioredoxin in the cytosol. Ribonucleoside-diphosphate reductase (ADP) (EC 1.17.4.1), encoded by WP_046109821.1 or WP_046110571.1.
- ATP + DAMP <=> ADP + DADP in the cytosol. Deoxyadenylate kinase (EC 2.7.4.3), encoded by WP_046107454.1.
- ATP + DADP <=> ADP + DATP in the cytosol. Nucleoside-diphosphate kinase (ATP:dADP) (EC 2.7.4.6), encoded by WP_046106875.1.
- DATP + H+ + H2O => DITP + Ammonium in the cytosol. DATP amine hydrolysis (spontaneous), spontaneous (no gene).
- DITP + H2O => DIMP + H+ + Diphosphate in the cytosol. Nucleoside triphosphate pyrophosphorylase (ditp) (EC 3.6.1.66), encoded by WP_046106730.1.
- DIMP + H2O => Deoxyinosine + Phosphate in the cytosol. 5'-nucleotidase (dIMP), encoded by WP_083988639.1.
- DATP + H2O => DAMP + H+ + Diphosphate in the cytosol. Nucleoside triphosphate pyrophosphorylase (datp) (EC 3.6.1.19), encoded by WP_046110148.1.
- DAMP + H2O => Deoxyadenosine + Phosphate in the cytosol. 5'-nucleotidase (dAMP) (EC 3.1.3.89), encoded by WP_046110042.1 or WP_083988639.1.
- GDP + Reduced thioredoxin => DGDP + H2O + Oxidized thioredoxin in the cytosol. Ribonucleoside-diphosphate reductase (GDP) (EC 1.17.4.1), encoded by WP_046109821.1 or WP_046110571.1.
- ATP + DGMP <=> ADP + DGDP in the cytosol. Deoxyguanylate kinase (dGMP:ATP) (EC 2.7.4.8), encoded by WP_083988670.1.
- ATP + DGDP <=> ADP + DGTP in the cytosol. Nucleoside-diphosphate kinase (ATP:dGDP) (EC 2.7.4.6), encoded by WP_046106875.1.
- DGTP + H2O => DGMP + H+ + Diphosphate in the cytosol. Nucleoside triphosphate pyrophosphorylase (dgtp) (EC 3.6.1.19), encoded by WP_046109558.1 or WP_046110148.1.
- DGMP + H2O => Deoxyguanosine + Phosphate in the cytosol. 5'-nucleotidase (dGMP) (EC 3.1.3.89), encoded by WP_046110042.1 or WP_083988639.1.
- DGTP + H2O => Deoxyguanosine + Inorganic triphosphate in the cytosol. Nucleoside triphosphate tripolyhydrolase (EC 3.1.5.1), encoded by WP_046106671.1.
- Reduced thioredoxin + UDP => DUDP + H2O + Oxidized thioredoxin in the cytosol. Ribonucleoside-diphosphate reductase (UDP) (EC 1.17.4.1), encoded by WP_046109821.1 or WP_046110571.1.

Genes: WP_046110042.1, WP_046106574.1, WP_046108011.1, WP_046107454.1, WP_046107306.1, WP_046106711.1, WP_046109558.1, WP_083989011.1, WP_046106813.1, WP_046110162.1, WP_046110459.1, WP_083988674.1, WP_046107195.1, WP_046110640.1, WP_083988753.1, WP_046109808.1, WP_083988670.1, WP_046106557.1, WP_046106575.1, WP_046107227.1, WP_046108056.1, WP_046108320.1, WP_046108321.1, WP_046109248.1, WP_046109334.1, WP_046110145.1, WP_052731725.1, WP_083989041.1, WP_083989074.1, WP_046110155.1, WP_046106789.1, WP_046106553.1, WP_046107196.1, WP_046107200.1, WP_046110498.1, WP_083988741.1, WP_046106572.1, WP_046106657.1, WP_046108307.1, WP_046107899.1, WP_046109657.1, WP_046107440.1, WP_046108012.1, WP_083988870.1, WP_046106875.1, WP_046109480.1, WP_083988639.1, WP_083988816.1, WP_046110468.1, WP_046110148.1, WP_046106730.1, WP_046110624.1, WP_046106671.1, WP_046108158.1, WP_052731987.1, WP_046109821.1, WP_046110571.1, WP_046107338.1, WP_046108993.1, WP_046109066.1, WP_046107202.1